Chlorella Ohadii GEM (fayazsoleymani/c_ohadii_GEM): tetrahydrofolate salvage from 5,10-methenyltetrahydrofolate
Organism: Chlorella ohadii
3 reactions and 4 genes.
The model file names no subsystems; reactions are grouped by the subsystem or pathway that their identifiers have in BiGG, VMH, KEGG or MetaCyc, so a group may be only a fragment of its pathway.

1. phosphoribosylglycinamide formyltransferase, EC 2.1.2.2
   N1-(5-phospho-beta-D-ribosyl)glycinamide [mitochondrion] + FORMYL-THF-GLU-N [mitochondrion] + 6.71957e-05 prot_KAI7844732.1 [0] → H+ [mitochondrion] + THF-GLU-N [mitochondrion] + N2-formyl-N1-(5-phospho-beta-D-ribosyl)glycinamide [mitochondrion]
   Genes: KAI7843268.1

2. methenyltetrahydrofolate cyclohydrolase;methenyl tetrahydrofolate cyclohydrolase;5,10-methenyl-tetrahydropteroyl-[gamma-Glu] 5-hydrolase (decyclizing);5,10-methenyltetrahydrofolate 5-hydrolase (decyclizing)
   H+ + FORMYL-THF-GLU-N → 5-10-METHENYL-THF-GLU-N + H2O  (cytoplasm)
   Genes: KAI7838192.1 and KAI7845704.1

3. methenyltetrahydrofolate cyclohydrolase;methenyl tetrahydrofolate cyclohydrolase;5,10-methenyl-tetrahydropteroyl-[gamma-Glu] 5-hydrolase (decyclizing);5,10-methenyltetrahydrofolate 5-hydrolase (decyclizing)_mitochondrion
   FORMYL-THF-GLU-N + H+ → H2O + 5-10-METHENYL-THF-GLU-N  (mitochondrion)
   Genes: KAI7845206.1

Genes: KAI7843268.1, KAI7838192.1, KAI7845704.1, KAI7845206.1